A KEGG organism pathway
Organism: Aquaspirillum sp. LM1 (Prokaryotes > Bacteria > Betaproteobacteria > Aquaspirillum)
Projected from a reference pathway through KEGG orthologs, so not all of it need apply to this organism.
Only part of this genome's gene assignments is listed here.

Reaction sequence 1
(1) Malonyl-[acyl-carrier protein] => Malonyl-[acp] methyl ester. S-Adenosyl-L-methionine + Malonyl-[acyl-carrier protein] <=> S-Adenosyl-L-homocysteine + Malonyl-[acp] methyl ester (R09543, EC 2.1.1.197). Catalysed by malonyl-CoA O-methyltransferase: BXU06_00780.
(2) Malonyl-[acp] methyl ester => 3-Ketoglutaryl-[acp] methyl ester. Malonyl-[acp] methyl ester + Malonyl-[acyl-carrier protein] <=> 3-Ketoglutaryl-[acp] methyl ester + CO2 + Acyl-carrier protein (R10115, EC 2.3.1.179). Catalysed by 3-oxoacyl-[acyl-carrier-protein] synthase II: BXU06_02085.
(3) 3-Ketoglutaryl-[acp] methyl ester => 3-Hydroxyglutaryl-[acp] methyl ester. 3-Ketoglutaryl-[acp] methyl ester + NADPH + H+ <=> 3-Hydroxyglutaryl-[acp] methyl ester + NADP+ (R10116, EC 1.1.1.100). Catalysed by 3-oxoacyl-[acyl-carrier protein] reductase: fabG (BXU06_02075), BXU06_10530.
(4) 3-Hydroxyglutaryl-[acp] methyl ester => Enoylglutaryl-[acp] methyl ester. 3-Hydroxyglutaryl-[acp] methyl ester <=> Enoylglutaryl-[acp] methyl ester + H2O (R10117, EC 4.2.1.59). Catalysed by 3-hydroxyacyl-[acyl-carrier-protein] dehydratase: BXU06_06130.
(5) Enoylglutaryl-[acp] methyl ester => Glutaryl-[acp] methyl ester. Enoylglutaryl-[acp] methyl ester + NADPH + H+ <=> Glutaryl-[acp] methyl ester + NADP+ (R10118, EC 1.3.1.10). Catalysed by enoyl-[acyl-carrier protein] reductase I: BXU06_03555, BXU06_07855.
(6) Glutaryl-[acp] methyl ester => 3-Ketopimeloyl-[acp] methyl ester. Glutaryl-[acp] methyl ester + Malonyl-[acyl-carrier protein] <=> 3-Ketopimeloyl-[acp] methyl ester + CO2 + Acyl-carrier protein (R10119, EC 2.3.1.179). Catalysed by 3-oxoacyl-[acyl-carrier-protein] synthase II: BXU06_02085.
(7) 3-Ketopimeloyl-[acp] methyl ester => 3-Hydroxypimeloyl-[acp] methyl ester. 3-Ketopimeloyl-[acp] methyl ester + NADPH + H+ <=> 3-Hydroxypimeloyl-[acp] methyl ester + NADP+ (R10120, EC 1.1.1.100). Catalysed by 3-oxoacyl-[acyl-carrier protein] reductase: fabG, BXU06_10530.
(8) 3-Hydroxypimeloyl-[acp] methyl ester => Enoylpimeloyl-[acp] methyl ester. 3-Hydroxypimeloyl-[acp] methyl ester <=> Enoylpimeloyl-[acp] methyl ester + H2O (R10121, EC 4.2.1.59). Catalysed by 3-hydroxyacyl-[acyl-carrier-protein] dehydratase: BXU06_06130.
(9) Enoylpimeloyl-[acp] methyl ester => Pimeloyl-[acyl-carrier protein] methyl ester. Enoylpimeloyl-[acp] methyl ester + NADPH + H+ <=> Pimeloyl-[acyl-carrier protein] methyl ester + NADP+ (R10122, EC 1.3.1.10). Catalysed by enoyl-[acyl-carrier protein] reductase I: BXU06_03555, BXU06_07855.
(10) Pimeloyl-[acyl-carrier protein] methyl ester => Pimeloyl-[acyl-carrier protein]. Pimeloyl-[acyl-carrier protein] methyl ester + H2O <=> Pimeloyl-[acyl-carrier protein] + Methanol (R09725, EC 3.1.1.85). Catalysed by pimeloyl-[acyl-carrier protein] methyl ester esterase: BXU06_00785.

Reaction sequence 2
(1) Pimeloyl-[acyl-carrier protein] => 8-Amino-7-oxononanoate. Pimeloyl-[acyl-carrier protein] + L-Alanine <=> 8-Amino-7-oxononanoate + Acyl-carrier protein + CO2 (R10124, EC 2.3.1.47). Catalysed by 8-amino-7-oxononanoate synthase: BXU06_16605.
(2) New starting compound: Pimeloyl-CoA => 8-Amino-7-oxononanoate. Pimeloyl-CoA + L-Alanine <=> 8-Amino-7-oxononanoate + CoA + CO2 (R03210, EC 2.3.1.47). Catalysed by 8-amino-7-oxononanoate synthase: BXU06_16605.
(3) 8-Amino-7-oxononanoate => 7,8-Diaminononanoate. S-Adenosyl-L-methionine + 8-Amino-7-oxononanoate <=> S-Adenosyl-4-methylthio-2-oxobutanoate + 7,8-Diaminononanoate (R03231, EC 2.6.1.62). Catalysed by adenosylmethionine---8-amino-7-oxononanoate aminotransferase: BXU06_00450.
(4) 7,8-Diaminononanoate => Dethiobiotin. ATP + 7,8-Diaminononanoate + CO2 <=> ADP + Orthophosphate + Dethiobiotin (R03182, EC 6.3.3.3). Catalysed by dethiobiotin synthetase: BXU06_12910.
(5) Dethiobiotin => Biotin. Dethiobiotin + Sulfur donor + 2 S-Adenosyl-L-methionine + 2 e- + 2 H+ <=> Biotin + 2 L-Methionine + 2 5'-Deoxyadenosine (R01078, EC 2.8.1.6). Catalysed by biotin synthase: BXU06_16600.

Further reactions
  8-Amino-7-(carboxyamino)nonanoate => Dethiobiotin. 8-Amino-7-(carboxyamino)nonanoate + ATP <=> Dethiobiotin + ADP + Orthophosphate (R12934, EC 6.3.3.3). Catalysed by dethiobiotin synthetase: BXU06_12910.
  Biotin => Biotinyl-5'-AMP. ATP + Biotin <=> Diphosphate + Biotinyl-5'-AMP (R01074, EC 6.3.4.15). Catalysed by BirA family transcriptional regulator, biotin operon repressor / biotin---[acetyl-CoA-carboxylase] ligase: BXU06_14905.
  Biotinyl-5'-AMP => Holo-[carboxylase]. Biotinyl-5'-AMP + Apo-[carboxylase] <=> AMP + Holo-[carboxylase] (R05145, EC 6.3.4.15). Catalysed by BirA family transcriptional regulator, biotin operon repressor / biotin---[acetyl-CoA-carboxylase] ligase: BXU06_14905.

The pathway described above: Biotin metabolism - Aquaspirillum sp. LM1
KEGG pathway aql00780
Class: Metabolism > Metabolism of cofactors and vitamins

Modules complete in this genome
  Biotin biosynthesis, pimeloyl-ACP/CoA => biotin (M00123)
  Pimeloyl-ACP biosynthesis, BioC-BioH pathway, malonyl-ACP => pimeloyl-ACP (M00572)
